CMP-3-deoxy-D-manno-octulosonate biosynthesis in Bordetella genomosp. 2

Class: Nucleotide-sugar biosynthesis. Proteins placed by automatic annotation (unreviewed entries).

Sub-pathway: CMP-3-deoxy-D-manno-octulosonate from 3-deoxy-D-manno-octulosonate and CTP
Step 1 of 1: 3-deoxy-manno-octulosonate cytidylyltransferase (EC 2.7.7.38). Genes: kdsB (CAL24_12945, A0A261VSG3)
  3-deoxy-alpha-D-manno-oct-2-ulosonate + CTP = CMP-3-deoxy-beta-D-manno-octulosonate + diphosphate [RHEA:23448]
